Selenocysteinyl-tRNA(Sec) biosynthesis in Rhizobium grahamii

Class: Aminoacyl-tRNA biosynthesis. Proteins placed by automatic annotation (unreviewed entries).

Sub-pathway: L-seryl-tRNA(Sec) from L-serine and tRNA(Sec)
Step 1 of 1: serine--tRNA ligase (EC 6.1.1.11). Genes: serS (FZ934_05575, A0A5Q0C240)
  tRNA(Ser) + L-serine + ATP = L-seryl-tRNA(Ser) + AMP + diphosphate + H(+) [RHEA:12292]
  tRNA(Sec) + L-serine + ATP = L-seryl-tRNA(Sec) + AMP + diphosphate + H(+) [RHEA:42580]
